Gut microbiome atlas model msp_0747: Peptidoglycan biosynthesis
Organism: unclassified Oscillospiraceae (metagenomic species pangenome msp_0747)
8 reactions.
The model file names no subsystems; reactions are grouped by the subsystem or pathway that their identifiers have in BiGG, VMH, KEGG or MetaCyc, so a group may be only a fragment of its pathway.

1. UDP-N-acetylmuramoyl-L-alanyl-D-glutamyl-L-lysine:alanyl-D-alanine (rxn03140), EC 6.3.2.10
   ATP + Ala-Ala + UDP-N-acetylmuramoyl-L-alanyl-D-glutamyl-L-lysine → ADP + Phosphate + H+ + UDP-N-acetylmuramoyl-L-alanyl-D-glutamyl-L-lysyl-D-alanyl-D-alanine  (cytosol)

2. UDP-N-acetylmuramoyl-L-alanyl-D-glutamyl-L-lysine:alanyl-D-alanine (rxn03141), EC 6.3.2.10
   ATP + Ala-Ala + UDP-N-acetylmuramoyl-L-alanyl-gamma-D-glutamyl-L-lysine → ADP + Phosphate + H+ + UDPMurAc(oyl-L-Ala-D-gamma-Glu-L-Lys-D-Ala-D-Ala)  (cytosol)

3. UDPMurAc(oyl-L-Ala-D-gamma-Glu-L-Lys-D-Ala-D-Ala):undecaprenyl- (rxn03903), EC 2.7.8.13
   Undecaprenylphosphate + UDPMurAc(oyl-L-Ala-D-gamma-Glu-L-Lys-D-Ala-D-Ala) ⇌ UMP + MurAc(oyl-L-Ala-D-gamma-Glu-L-Lys-D-Ala-D-Ala)-diphospho- undecaprenol  (cytosol)

4. UDPMurAc(oyl-L-Ala-D-gamma-Glu-L-Lys-D-Ala-D-Ala):undecaprenyl- (rxn03904), EC 2.7.8.13
   Undecaprenylphosphate + UDP-N-acetylmuramoyl-L-alanyl-D-glutamyl-6-carboxy-L-lysyl-D-alanyl- D-alanine ⇌ UMP + Undecaprenyl-diphospho-N-acetylmuramoyl-L-alanyl-D-glutamyl-meso-2-6-diaminopimeloyl-D-alanyl-D-alanine  (cytosol)

5. UDP-N-acetylglucosamine-N-acetylmuramyl-(pentapeptide)pyrophosphoryl-undecaprenol N-acetylglucosamine transferase (rxn03408), EC 2.4.1.227
   UDP-N-acetylglucosamine + Undecaprenyl-diphospho-N-acetylmuramoyl-L-alanyl-D-glutamyl-meso-2-6-diaminopimeloyl-D-alanyl-D-alanine ⇌ UDP + Undecaprenyl-diphospho-N-acetylmuramoyl--N-acetylglucosamine-L-ala-D-glu-meso-2-6-diaminopimeloyl-D-ala-D-ala  (cytosol)

6. UDP-N-acetylglucosamine-N-acetylmuramyl-(pentapeptide)pyrophosphoryl-undecaprenol N-acetylglucosamine transferase (rxn03933), EC 2.4.1.227
   UDP-N-acetylglucosamine + MurAc(oyl-L-Ala-D-gamma-Glu-L-Lys-D-Ala-D-Ala)-diphospho- undecaprenol ⇌ UDP + Undecaprenyl-diphospho-N-acetylmuramoyl-(N-acetylglucosamine)-L-alanyl-gamma-D-glutamyl-L-lysyl-D-alanyl-D-alanine  (cytosol)

7. Undecaprenyl-diphospho-N-acetylmuramoyl-(N-acetylglucosamine)- (rxn03407), EC 6.3.1.2
   ATP + NH3 + Undecaprenyl-diphospho-N-acetylmuramoyl-(N-acetylglucosamine)-L-alanyl-gamma-D-glutamyl-L-lysyl-D-alanyl-D-alanine → ADP + Phosphate + H+ + Undecaprenyl-diphospho-N-acetylmuramoyl-(N-acetylglucosamine)-L-alanyl-D-isoglutaminyl-L-lysyl-D-alanyl-D-alanine  (cytosol)

8. Undecaprenyl-diphosphate phosphohydrolase (rxn03901), EC 3.6.1.27
   H2O + Bactoprenyl diphosphate → Phosphate + H+ + Undecaprenylphosphate  (cytosol)